Organism: Enterococcus plantarum. Proteins placed by automatic annotation (unreviewed entries).

Sub-pathway: sirohydrochlorin from precorrin-2
Step 1 of 1: precorrin-2 dehydrogenase (EC 1.3.1.76). Genes: CI088_00825 (A0A2W3ZUE8)
  precorrin-2 + NAD(+) = sirohydrochlorin + NADH + 2 H(+) [RHEA:15613]

Pathway: siroheme biosynthesis (porphyrin-containing compound metabolism) in Enterococcus plantarum.
